Isoleucine, leucine, valine biosynthesis in Actinacidiphila bryophytorum DS3

Genome GCF_024927965.1 (Actinomycetota); 10 of 11 orthologous groups present.

- IlvA, Threonine deaminase (COG1171; EC 4.3.1.19): NYE86_RS14935 (WP_259439222.1, 304 aa), NYE86_RS30250 (WP_259441744.1, 409 aa)
  L-threonine = 2-oxobutanoate + NH4(+)
- IlvB, Acetolactate synthase large subunit (COG0028; EC 2.2.1.6): NYE86_RS11180 (WP_259438647.1, 558 aa), NYE86_RS18265 (WP_259442867.1, 605 aa), NYE86_RS24810 (WP_259440905.1, 580 aa), NYE86_RS27250 (WP_259441270.1, 623 aa)
  2 pyruvate + H(+) = (2S)-2-acetolactate + CO2
- IlvH, Acetolactate synthase small subunit (COG0440; EC 2.2.1.6): NYE86_RS27245 (WP_205043489.1, 175 aa)
  2 pyruvate + H(+) = (2S)-2-acetolactate + CO2
- IlvC, Ketol-acid reductoisomerase (COG0059; EC 1.1.1.86): NYE86_RS27240 (WP_205043490.1, 332 aa), NYE86_RS28340 (WP_259441441.1, 326 aa)
  (1) (2R)-2,3-dihydroxy-3-methylbutanoate + NADP(+) = (2S)-2-acetolactate + NADPH + H(+). (2) (2R,3R)-2,3-dihydroxy-3-methylpentanoate + NADP(+) = (S)-2-ethyl-2-hydroxy-3-oxobutanoate + NADPH + H(+)
- IlvD, Dihydroxyacid dehydratase (COG0129; EC 4.2.1.9): NYE86_RS19310 (WP_259439965.1, 577 aa), NYE86_RS32535 (WP_259442078.1, 617 aa)
  (2R)-2,3-dihydroxy-3-methylbutanoate = 3-methyl-2-oxobutanoate + H2O
- LeuA, Isopropylmalate synthase (COG0119; EC 2.3.3.13): NYE86_RS06035 (WP_259437828.1, 343 aa), NYE86_RS07195 (WP_259438010.1, 587 aa), NYE86_RS27205 (WP_259441264.1, 532 aa)
  3-methyl-2-oxobutanoate + acetyl-CoA + H2O = (2S)-2-isopropylmalate + CoA + H(+)
- LeuC, 3-isopropylmalate dehydratase large subunit (COG0065; EC 4.2.1.33): NYE86_RS27070 (WP_259441251.1, 474 aa)
  (2R,3S)-3-isopropylmalate = (2S)-2-isopropylmalate
- LeuD, 3-isopropylmalate dehydratase small subunit (COG0066; EC 4.2.1.33): NYE86_RS27065 (WP_205043514.1, 197 aa)
  (2R,3S)-3-isopropylmalate = (2S)-2-isopropylmalate
- IlvE, Branched-chain amino acid aminotransferase (COG0115; EC 2.6.1.42): NYE86_RS12055 (WP_259438789.1, 273 aa), NYE86_RS27210 (WP_259441265.1, 362 aa)
  L-leucine + 2-oxoglutarate = 4-methyl-2-oxopentanoate + L-glutamate
- AspB, Alanine aminotransferase (COG0436; EC 2.6.1.2): NYE86_RS23945 (WP_259440769.1, 404 aa), NYE86_RS29450 (WP_259441609.1, 365 aa), NYE86_RS30105 (WP_259441720.1, 403 aa), NYE86_RS31620 (WP_259441943.1, 412 aa), NYE86_RS33980 (WP_259442303.1, 389 aa)
  L-alanine + 2-oxoglutarate = pyruvate + L-glutamate
Not found in this genome: TyrB (COG1448)
